Organism: Natranaerovirga pectinivora. Proteins placed by automatic annotation (unreviewed entries).

Member: purine-nucleoside phosphorylase (EC 2.4.2.1). Genes: EDC18_1122 (A0A4R3MEK8), EDC18_104169 (A0A4R3MKT5)
  a purine 2'-deoxy-D-ribonucleoside + phosphate = a purine nucleobase + 2-deoxy-alpha-D-ribose 1-phosphate [RHEA:36431]

Pathway: purine nucleoside salvage (purine metabolism) in Natranaerovirga pectinivora.
